Pathway: Polyketide sugar unit biosynthesis - Pantoea rwandensis
KEGG pathway kln00523
Organism: Pantoea rwandensis (Prokaryotes > Bacteria > Enterobacteria > Pantoea)
The steps and any description are KEGG's general ones. This genome's genes are matched to them by orthology.
Class: Metabolism > Metabolism of terpenoids and polyketides

dTDP-L-Rha biosynthesis, Glc-1P => dTDP-L-Rha (module M00793, complete in this genome)
1) D-Glucose 1-phosphate => dTDP-glucose. dTTP + D-Glucose 1-phosphate <=> Diphosphate + dTDP-glucose (R02328, EC 2.7.7.24). Catalysed by glucose-1-phosphate thymidylyltransferase: LH22_01535, LH22_06305, LH22_09675.
2) dTDP-glucose => dTDP-4-oxo-6-deoxy-D-glucose. dTDP-glucose <=> dTDP-4-oxo-6-deoxy-D-glucose + H2O (R06513, EC 4.2.1.46). Catalysed by dTDP-glucose 4,6-dehydratase: LH22_01540, LH22_06295, LH22_09680.
3) dTDP-4-oxo-6-deoxy-D-glucose <=> dTDP-4-dehydro-beta-L-rhamnose (R06514, EC 5.1.3.13). Catalysed by dTDP-4-dehydrorhamnose 3,5-epimerase: LH22_06310.
4) dTDP-4-dehydro-beta-L-rhamnose => dTDP-L-rhamnose. dTDP-L-rhamnose + NADP+ <=> dTDP-4-dehydro-beta-L-rhamnose + NADPH + H+ (R02777, EC 1.1.1.133). Catalysed by dTDP-4-dehydrorhamnose reductase: LH22_06300.

Compounds on the reference map, across all species
D-Glucose 1-phosphate; dTDP-4-dehydro-beta-L-rhamnose; dTDP-glucose; dTDP-6-deoxy-beta-L-talose; dTDP-L-rhamnose; dTDP-4-amino-4,6-dideoxy-D-glucose; dTDP-D-glucuronate; dTDP-3,4-dioxo-2,6-dideoxy-D-glucose; dTDP-D-fucose; dTDP-4-dimethylamino-4,6-dideoxy-5-C-methyl-D-allose; dTDP-4-oxo-5-C-methyl-L-rhamnose; dTDP-4-amino-4,6-dideoxy-5-C-methyl-D-allose; dTDP-4-oxo-6-deoxy-D-glucose; dTDP-3-oxo-6-deoxy-D-glucose; dTDP-3-oxo-4,6-dideoxy-D-glucose; dTDP-3-amino-3,4,6-trideoxy-D-glucose; dTDP-D-desosamine; dTDP-6-deoxy-D-allose; dTDP-3-methyl-4-oxo-2,6-dideoxy-L-allose; dTDP-L-mycarose; Maltol; dTDP-L-megosamine; dTDP-L-olivose; dTDP-L-oleandrose; dTDP-4-oxo-2,6-dideoxy-D-glucose; dTDP-3-amino-3,6-dideoxy-D-glucose; dTDP-4-oxo-6-deoxy-D-allose; dTDP-4-oxo-2,6-dideoxy-L-mannose; dTDP-4-oxo-2,6-dideoxy-D-allose; dTDP-D-mycaminose; dTDP-3-amino-2,3,6-trideoxy-4-keto-D-glucose; dTDP-5-dimethyl-L-lyxose; dTDP-3-oxo-2,6-dideoxy-D-glucose; dTDP-2,6-dideoxy-D-kanosamine; dTDP-D-angolosamine; dTDP-4-oxo-2,3,6-trideoxy-D-glucose; dTDP-4-amino-2,3,4,6-tetradeoxy-D-glucose; dTDP-D-forosamine; dTDP-3-methyl-4-oxo-2,6-dideoxy-D-glucose; dTDP-3-amino-3,6-dideoxy-alpha-D-galactopyranose; dTDP-3-dimethylamino-3,6-dideoxy-alpha-D-galactopyranose; dTDP-3-dehydro-6-deoxy-alpha-D-galactopyranose; dTDP-3-acetamido-3,6-dideoxy-alpha-D-galactopyranose; dTDP-alpha-D-fucofuranose; dTDP-3-O-methyl-4-oxo-2,6-dideoxy-L-mannose; dTDP-3-N,N-dimethylamino-2,3,6-trideoxy-4-keto-D-glucose; dTDP-3-N,N-dimethylamino-4-oxo-2,3,6-trideoxy-L-allose; dTDP-4-hydroxyamino-4,6-dideoxy-alpha-D-glucose; dTDP-4-deoxy-4-thio-alpha-D-digitoxose; dTDP-3-O-methyl-beta-L-rhamnose; dTDP-4-oxo-alpha-D-xylose; dTDP-4-oxo-2-deoxy-alpha-D-pentos-2-ene; dTDP-4-oxo-2-deoxy-beta-L-xylose; dTDP-4-amino-2,4-dideoxy-beta-L-xylose; dTDP-4-methylamino-2,4-dideoxy-beta-L-xylose; dTDP-4-ethylamino-3-O-methyl-2,4-dideoxy-L-threo-pentopyranose; dTDP-3-methyl-4-oxo-alpha-D-ribopyranose; dTDP-madurosamine

Modules complete in this genome
dTDP-L-Rha biosynthesis, Glc-1P => dTDP-L-Rha (M00793)

Related pathways
Novobiocin biosynthesis; Amino sugar and nucleotide sugar metabolism; Streptomycin biosynthesis
